Flagellar assembly - Microbacterium caowuchunii
KEGG pathway mcaw02040
Organism: Microbacterium caowuchunii (Prokaryotes > Bacteria > Actinomycetota > Microbacterium)
Derived from the reference map by orthology, which does not show that the pathway is active here.
Class: Cellular Processes > Cell motility

[Genes]
  F6J84_11295: fibronectin type III domain-containing protein [K02389]
  F6J84_08260: RNA polymerase sigma factor [K03086]
